Basal transcription factors - Macadamia integrifolia (macadamia nut)
KEGG pathway ming03022
Organism: Macadamia integrifolia (macadamia nut) (Eukaryotes > Plants > Eudicots > Protea family)
The steps and any description are KEGG's general ones. This genome's genes are matched to them by orthology.
Class: Genetic Information Processing > Transcription

[Genes]
122057775: transcription initiation factor IIA large subunit-like [K03122]
122063038: transcription initiation factor IIA large subunit-like [K03122]
122073367: transcription initiation factor IIA subunit 1-like isoform X1 [K03122]
122083251: transcription initiation factor IIA subunit 2 [K03123]
122091825: transcription initiation factor IIA subunit 2-like isoform X1 [K03123]
122070798: plant-specific TFIIB-related protein 1 [K03124]
122085929: transcription initiation factor IIB-like [K03124]
122089451: transcription initiation factor IIB isoform X1 [K03124]
122060776: TATA-box-binding protein-like [K03120]
122088805: TATA-box-binding protein 2 [K03120]
122077816: transcription initiation factor TFIID subunit 1 [K03125; EC 2.3.1.48, 2.7.11.1]
122060609: LOW QUALITY PROTEIN: transcription initiation factor TFIID subunit 2 [K03128]
122092371: transcription initiation factor TFIID subunit 7 isoform X1 [K03132]
122071650: transcription initiation factor TFIID subunit 8-like [K14649]
122075297: transcription initiation factor TFIID subunit 8-like [K14649]
122077781: transcription initiation factor TFIID subunit 8-like [K14649]
122094075: transcription initiation factor TFIID subunit 8 [K14649]
122065557: transcription initiation factor TFIID subunit 10-like [K03134]
122078847: transcription initiation factor TFIID subunit 10-like [K03134]
122062613: transcription initiation factor TFIID subunit 5 isoform X1 [K03130]
122069941: transcription initiation factor TFIID subunit 4b-like isoform X1 [K03129]
122085976: transcription initiation factor TFIID subunit 4b-like isoform X1 [K03129]
122057750: transcription initiation factor TFIID subunit 12b [K03126]
122073181: transcription initiation factor TFIID subunit 12b-like [K03126]
122085874: transcription initiation factor TFIID subunit 12b-like [K03126]
122094303: transcription initiation factor TFIID subunit 6 isoform X1 [K03131]
122067628: transcription initiation factor TFIID subunit 9-like [K03133]
122085644: transcription initiation factor TFIID subunit 9-like [K03133]
122087884: transcription initiation factor TFIID subunit 11 [K03135]
122057638: transcription initiation factor TFIID subunit 13-like isoform X1 [K03127]
122059301: transcription initiation factor TFIID subunit 13-like [K03127]
122067592: transcription initiation factor IIE subunit alpha isoform X1 [K03136]
122070885: transcription initiation factor IIE subunit alpha-like [K03136]
122075860: uncharacterized protein LOC122075860 [K03137]
122061714: transcription initiation factor IIF subunit alpha-like isoform X1 [K03138]
122066827: transcription initiation factor IIF subunit alpha-like [K03138]
122070649: transcription initiation factor IIF subunit alpha-like [K03138]
122094093: transcription initiation factor IIF subunit alpha-like [K03138]
122077790: transcription initiation factor IIF subunit beta [K03139; EC 5.6.2.-]
122081039: general transcription factor IIF subunit 2-like [K03139; EC 5.6.2.-]
122083199: transcription initiation factor IIF subunit beta-like isoform X1 [K03139; EC 5.6.2.-]
122093837: general transcription and DNA repair factor IIH subunit TFB1-1-like isoform X1 [K03141]
122067148: general transcription factor IIH subunit 2 [K03142]
122094161: general transcription and DNA repair factor IIH subunit TFB4 isoform X1 [K03143]
122077315: general transcription and DNA repair factor IIH subunit TFB2 isoform X1 [K03144]
122057749: general transcription and DNA repair factor IIH helicase subunit XPB1 [K10843; EC 5.6.2.4]
122068633: general transcription and DNA repair factor IIH helicase subunit XPD [K10844; EC 5.6.2.3]
122085826: general transcription and DNA repair factor IIH subunit TFB5 [K10845]
122062649: cyclin-dependent kinase D-1-like [K02202; EC 2.7.11.22, 2.7.11.23]
122079547: cyclin-dependent kinase D-2 isoform X1 [K02202; EC 2.7.11.22, 2.7.11.23]
122090907: cyclin-dependent kinase D-1-like isoform X1 [K02202; EC 2.7.11.22, 2.7.11.23]
122068985: uncharacterized protein LOC122068985 isoform X1 [K10842]
122081121: uncharacterized protein LOC122081121 isoform X1 [K10842]
122082248: uncharacterized protein LOC122082248 [K10842]
122065084: cyclin-H1-1 isoform X1 [K06634]
